7-cyano-7-deazaguanine biosynthesis in Pseudorhodoferax soli

Class: Purine metabolism. Proteins placed by automatic annotation (unreviewed entries).

Member: 6-carboxytetrahydropterin synthase (EC 4.1.2.50). Genes: DES41_106191 (A0A368XMW6)
  7,8-dihydroneopterin 3'-triphosphate + H2O = 6-carboxy-5,6,7,8-tetrahydropterin + triphosphate + acetaldehyde + 2 H(+) [RHEA:27966]
Member: 7-cyano-7-deazaguanine synthase (EC 6.3.4.20). Genes: queC (DES41_103540, A0A368XY81)
  7-carboxy-7-carbaguanine + NH4(+) + 2 ATP = 7-cyano-7-carbaguanine + 2 AMP + 2 diphosphate + 2 H(+) [RHEA:27982]
